MapMan bin: Multi-process regulation > UPR (Unfolded Protein Response) signalling > S1P/S2P-bZIP17/28 pathway > transcription factor (bZIP17/28)
Species: Cardamine hirsuta
Database: MapMan bin assignment (PLAZA 5.0)
Identifier: 27.11.2.3
Parent bin: Multi-process regulation > UPR (Unfolded Protein Response) signalling > S1P/S2P-bZIP17/28 pathway

Genes assigned to this bin (3):
- CARHR166770
- CARHR085360
- CARHR136060
